# C5-Branched dibasic acid metabolism - Flavobacterium bizetiae
KEGG pathway fbi00660
Organism: Flavobacterium bizetiae (Prokaryotes > Bacteria > Bacteroidota > Flavobacterium)
Projected from a reference pathway through KEGG orthologs, so not all of it need apply to this organism.
Class: Metabolism > Carbohydrate metabolism

Isoleucine biosynthesis, pyruvate => 2-oxobutanoate (module M00535, complete in this genome):
1) Pyruvate => (R)-2-Methylmalate. Acetyl-CoA + Pyruvate + H2O <=> (R)-2-Methylmalate + CoA (R07399, EC 2.3.3.21). Catalysed by (R)-citramalate synthase: L0669_06685.
2) (R)-2-Methylmalate <=> 2-Methylmaleate. (R)-2-Methylmalate <=> 2-Methylmaleate + H2O (R03896, EC 4.2.1.35). Catalysed by 3-isopropylmalate/(R)-2-methylmalate dehydratase large subunit: leuC (L0669_06700); 3-isopropylmalate/(R)-2-methylmalate dehydratase small subunit: leuD (L0669_06695).
3) 2-Methylmaleate <=> D-erythro-3-Methylmalate. 2-Methylmaleate + H2O <=> D-erythro-3-Methylmalate (R03898, EC 4.2.1.35). Catalysed by 3-isopropylmalate/(R)-2-methylmalate dehydratase large subunit: leuC; 3-isopropylmalate/(R)-2-methylmalate dehydratase small subunit: leuD.
4) D-erythro-3-Methylmalate <=> 2-Oxobutanoate. 2-Oxobutanoate + CO2 + NADH + H+ <=> D-erythro-3-Methylmalate + NAD+ (R00994, EC 1.1.1.85). Catalysed by 3-isopropylmalate dehydrogenase: leuB (L0669_06680), leuB (L0669_16525).

Further reactions:
- Pyruvate => (S)-2-Acetolactate. (S)-2-Acetolactate + CO2 <=> 2 Pyruvate (R00226, EC 2.2.1.6). Catalysed by acetolactate synthase I/II/III large subunit: ilvB (L0669_16535); acetolactate synthase I/III small subunit: ilvN (L0669_16540).
- Itaconate <=> Itaconyl-CoA. ATP + Itaconate + CoA <=> ADP + Orthophosphate + Itaconyl-CoA (R02404, EC 6.2.1.5). Catalysed by succinyl-CoA synthetase alpha subunit: sucD (L0669_16370); succinyl-CoA synthetase beta subunit: sucC (L0669_11080).

Modules complete in this genome:
- Isoleucine biosynthesis, pyruvate => 2-oxobutanoate (M00535)
